Organism: Leptospira saintgironsiae. Proteins placed by automatic annotation (unreviewed entries).

Sub-pathway: heme O from protoheme
Step 1 of 1: heme o synthase (EC 2.5.1.141). Genes: cyoE (CH362_02885, A0A2M9YGV4)
  heme b + (2E,6E)-farnesyl diphosphate + H2O = Fe(II)-heme o + diphosphate [RHEA:28070]

Pathway: heme O biosynthesis (porphyrin-containing compound metabolism) in Leptospira saintgironsiae.
